UMP biosynthesis via salvage pathway in Dendroctonus ponderosae

Class: Pyrimidine metabolism. Proteins placed by automatic annotation (unreviewed entries).

Sub-pathway: UMP from uridine
Step 1 of 1: uridine/cytidine kinase (EC 2.7.1.48). Genes: J3JTK3
  uridine + ATP = UMP + ADP + H(+) [RHEA:16825]
  cytidine + ATP = CMP + ADP + H(+) [RHEA:24674]
Step 1 of 1: uridine/cytidine kinase (EC 2.7.1.48). Genes: J3JW65
  cytidine + ATP = CMP + ADP + H(+) [RHEA:24674]
  uridine + ATP = UMP + ADP + H(+) [RHEA:16825]
